Organism: Upupa epops. Proteins placed by automatic annotation (unreviewed entries).

Sub-pathway: (R)-mevalonate from acetyl-CoA
Step 2 of 3: hydroxymethylglutaryl-CoA synthase (EC 2.3.3.10). Genes: Hmgcs1 (UPUEPO_R14063, A0A7K6AET3), Hmgcs2 (UPUEPO_R10368, A0A7K6B5P8)
  acetoacetyl-CoA + acetyl-CoA + H2O = (3S)-3-hydroxy-3-methylglutaryl-CoA + CoA + H(+) [RHEA:10188]
Step 3 of 3: hydroxymethylglutaryl-CoA reductase (NADPH) (EC 1.1.1.34). Genes: Hmgcr (UPUEPO_R04123, A0A7K6B0I5)
  (R)-mevalonate + 2 NADP(+) + CoA = (3S)-3-hydroxy-3-methylglutaryl-CoA + 2 NADPH + 2 H(+) [RHEA:15989]

Pathway: (R)-mevalonate biosynthesis (metabolic intermediate biosynthesis) in Upupa epops.
